Organism: Trochodendron aralioides
Source: MapMan bin assignment (PLAZA 5.0)

Genes assigned to this bin (2):
- TAR383G0072
- TAR633G0179

MapMan bin: RNA processing > organelle machinery > RNA modification > C-to-U RNA editing > PPR-type RNA editing factor activities > RNA editing factor (OTP81)
Identifier: 16.11.3.3.4.48
Parent bin: RNA processing > organelle machinery > RNA modification > C-to-U RNA editing > PPR-type RNA editing factor activities
